L-homocysteine biosynthesis in Thermosinus thermophiluss DSM 23256

Class: Amino-acid biosynthesis. Proteins placed by automatic annotation (unreviewed entries).

Sub-pathway: L-homocysteine from S-adenosyl-L-homocysteine
Step 1 of 1: adenosylhomocysteinase (EC 3.13.2.1). Genes: ahcY (SAMN05660235_02762, A0A1G7NYP7)
  S-adenosyl-L-homocysteine + H2O = L-homocysteine + adenosine [RHEA:21708]
